protein O-mannosylation I (yeast) in Chlorella ohadii
Subsystem of Chlorella Ohadii GEM (fayazsoleymani/c_ohadii_GEM), a genome-scale metabolic model of Chlorella ohadii. It holds 3 reactions and 2 genes.
The model file names no subsystems; reactions are grouped by the subsystem or pathway that their identifiers have in BiGG, VMH, KEGG or MetaCyc, so a group may be only a fragment of its pathway.

1. alpha-D-mannosyl-[protein] alpha-1,2 mannosyltransferase (RXN3O-9783)
   O-D-MANNOSYL-PROTEIN + GDP-alpha-D-mannose => Man-12-Man-Proteins + H+ + GDP  (endoplasmicReticulum)
   Genes: KAI7840505.1

2. alpha-D-mannosyl-(1,2)-alpha-D-mannosyl-[protein] alpha-1,2 mannosyltransferase (RXN-19015)
   Man-12-Man-Proteins + GDP-alpha-D-mannose => Man-12-Man-12-Man-Proteins + H+ + GDP  (endoplasmicReticulum)
   Genes: KAI7840505.1

3. dolichyl-phosphate mannose synthase;dolichol phosphate mannose synthase;dolichyl-phosphate beta-D-mannosyltransferase (2.4.1.83-RXN), EC 2.4.1.83
   DOLICHOLP + GDP-alpha-D-mannose => CPD-171 + GDP  (endoplasmicReticulum)
   Genes: KAI7843431.1
   KEGG R01009

Genes: KAI7840505.1, KAI7843431.1